Pathway: Glycosphingolipid biosynthesis - ganglio series - Pyrus communis (pear)
KEGG pathway pcox00604
Organism: Pyrus communis (pear) (Eukaryotes > Plants > Eudicots > Rose family)
Projected from a reference pathway through KEGG orthologs, so not all of it need apply to this organism.
Only part of this genome's gene assignments is listed here.
Class: Metabolism > Glycan biosynthesis and metabolism

Reactions:
GM1 => GM2. GM1 + H2O <=> GM2 + D-Galactose (R06010, EC 3.2.1.23). Catalysed by beta-galactosidase: BGAL17 (137739695).
